Cellular respiration > glycolysis > cytosolic glycolysis > phosphoglycerate kinase
Lupinus albus, MapMan bin assignment (PLAZA 5.0)

Identifier: 2.1.1.5
Parent bin: Cellular respiration > glycolysis > cytosolic glycolysis

Genes assigned to this bin (2):
- Lalb_Chr25g0284521
- Lalb_Chr01g0015501
